Pathway: Sphingolipid metabolism - Streptomyces ferrugineus
KEGG pathway sfeu00600
Organism: Streptomyces ferrugineus (Prokaryotes > Bacteria > Actinomycetota > Streptomyces)
Projected from a reference pathway through KEGG orthologs, so not all of it need apply to this organism.
Only part of this genome's gene assignments is listed here.
Class: Metabolism > Lipid metabolism

Reactions
* Digalactosylceramide => Galactosylceramide. Digalactosylceramide + H2O <=> Galactosylceramide + D-Galactose (R04019, EC 3.2.1.22). Catalysed by alpha-galactosidase: IM697_02045, IM697_18670, IM697_19930, IM697_19965, IM697_21170, IM697_28415.
* Lactosylceramide => Glucosylceramide. Lactosylceramide + H2O <=> Glucosylceramide + D-Galactose (R03355, EC 3.2.1.23). Catalysed by beta-galactosidase: IM697_20590, IM697_27450, IM697_29055, IM697_29220, IM697_32175.
* Gangliotriaosylceramide-II3 sulfate => Lactosylceramide sulfate. Gangliotriaosylceramide-II3 sulfate + H2O <=> Lactosylceramide sulfate + N-Acetyl-D-galactosamine (R12963, EC 3.2.1.52). Catalysed by hexosaminidase: IM697_06340, IM697_07190, IM697_23140, IM697_27265, IM697_39580.
* GM4 => Galactosylceramide. Galactosylceramide + N-Acetylneuraminate <=> GM4 + H2O (R04018, EC 3.2.1.18). Catalysed by sialidase-1: IM697_08645, IM697_10500, IM697_29815.
* Globoside => alpha-D-Galactosyl-(1->4)-beta-D-galactosyl-(1->4)-beta-D-glucosyl-(1<->1)-ceramide. alpha-D-Galactosyl-(1->4)-beta-D-galactosyl-(1->4)-beta-D-glucosyl-(1<->1)-ceramide + N-Acetyl-D-galactosamine <=> Globoside + H2O (R04184, EC 3.2.1.52). Catalysed by hexosaminidase: IM697_06340, IM697_07190, IM697_23140, IM697_27265, IM697_39580.
* alpha-D-Galactosyl-(1->4)-beta-D-galactosyl-(1->4)-beta-D-glucosyl-(1<->1)-ceramide => Lactosylceramide. alpha-D-Galactosyl-(1->4)-beta-D-galactosyl-(1->4)-beta-D-glucosyl-(1<->1)-ceramide + H2O <=> D-Galactose + Lactosylceramide (R03618, EC 3.2.1.22). Catalysed by alpha-galactosidase: IM697_02045, IM697_18670, IM697_19930, IM697_19965, IM697_21170, IM697_28415.
* N-Acetyl-D-galactosaminyl-(N-acetylneuraminyl)-D-galactosyl-D-glucosylceramide => GM3. N-Acetyl-D-galactosaminyl-(N-acetylneuraminyl)-D-galactosyl-D-glucosylceramide + H2O <=> GM3 + N-Acetyl-D-galactosamine (R04586, EC 3.2.1.52). Catalysed by hexosaminidase: IM697_06340, IM697_07190, IM697_23140, IM697_27265, IM697_39580.
* GM3 => Lactosylceramide. Lactosylceramide + N-Acetylneuraminate <=> GM3 + H2O (R03491, EC 3.2.1.18). Catalysed by sialidase-1: IM697_08645, IM697_10500, IM697_29815.
* GA2 => Lactosylceramide. GA2 + H2O <=> Lactosylceramide + N-Acetyl-D-galactosamine (R03492, EC 3.2.1.52). Catalysed by hexosaminidase: IM697_06340, IM697_07190, IM697_23140, IM697_27265, IM697_39580.
